Molybdopterin biosynthesis in Myceligenerans xiligouense

Class: Cofactor biosynthesis. Proteins placed by automatic annotation (unreviewed entries).

Member: molybdopterin molybdotransferase (EC 2.10.1.1). Genes: EDD34_3299 (A0A3N4ZSB7), EDD34_3832 (A0A3N4ZTR4)
  adenylyl-molybdopterin + molybdate = Mo-molybdopterin + AMP + H(+) [RHEA:35047]
Member: GTP 3',8-cyclase (EC 4.1.99.22). Genes: moaA (EDD34_3296, A0A3N4Z9U7)
  GTP + AH2 + S-adenosyl-L-methionine = (8S)-3',8-cyclo-7,8-dihydroguanosine 5'-triphosphate + 5'-deoxyadenosine + L-methionine + A + H(+) [RHEA:49576]
Member: cyclic pyranopterin monophosphate synthase (EC 4.6.1.17). Genes: moaC (EDD34_0185, A0A3N4YHP3)
  (8S)-3',8-cyclo-7,8-dihydroguanosine 5'-triphosphate = cyclic pyranopterin phosphate + diphosphate [RHEA:49580]
